Organism: Solanum tuberosum
Source: MapMan bin assignment (PLAZA 5.0)

Genes assigned to this bin (1):
- LOC102579768 (ubiquitin carboxyl-terminal hydrolase 3-like)

MapMan bin: Protein homeostasis > ubiquitin-proteasome system > ubiquitin-fold protein deconjugation > ubiquitin deconjugation > UBP deubiquitinase activities > deubiquitinase (UBP3-4)
Identifier: 19.2.3.1.1.2
Parent bin: Protein homeostasis > ubiquitin-proteasome system > ubiquitin-fold protein deconjugation > ubiquitin deconjugation > UBP deubiquitinase activities
